Type II secretion/Type IV pili in Granulibacter bethesdensis CGDNIH1

Genome GCF_000014285.2 (Alphaproteobacteria); 8 of 27 orthologous groups present.

- GspD, Type II/type III secretion systems/type IV pilus secretin GspD/PulD/PilQ/YscC/InvG/EscC/HrcC,GspD/ SctC family (COG1450): GBCGDNIH1_RS21315 (WP_050748458.1, 734 aa)
- GspE, Type II secretion system/type IV pilus assembly ATPase GspE/PulE/PilB (COG2804): GBCGDNIH1_RS21270 (WP_050748553.1, 588 aa)
- GspF, Type II secretion system/type IV pilus membrane platform protein GspF/PulF/PilC (COG1459): GBCGDNIH1_RS21275 (WP_011632459.1, 417 aa)
- GspM, Type II secretion system/type IV pilus alignment protein GspM/PulM/PilN (COG3166): GBCGDNIH1_RS21295 (WP_011632463.1, 385 aa)
- GspO, Type II secretion system/type IV prepilin peptidase GspO/PulO/PilD (COG1989): GBCGDNIH1_RS20955 (WP_011632392.1, 248 aa)
- GspO, Type II secretion system/type IV prepilin peptidase GspO/PulO/PilD (COG2165): GBCGDNIH1_RS21280 (WP_011632460.1, 155 aa), GBCGDNIH1_RS21285 (WP_011632461.1, 145 aa), GBCGDNIH1_RS21325 (WP_011632469.1, 170 aa)
- PilO, Type II secretion system/type IV pilus alignment protein PilO (COG3167): GBCGDNIH1_RS21300 (WP_011632464.1, 212 aa)
- PilF, Type IV pilus assembly pilotin PilF, contains TPR repeats (COG3063): GBCGDNIH1_RS23280 (WP_043453151.1, 571 aa)
Not found in this genome: EpsS (COG6003), FimT (COG4970), GspC (COG3031), GspL (COG4972), GspN (COG6001), GspS (COG6002), ComE (COG4796), PulJ (COG4795), FimV (COG3170), PilA (COG4969), PilE (COG4968), PilJ (COG6004), PilT (COG2805), PilV (COG4967), PilW (COG4966), PilX (COG4726), PilY1 (COG3419), PilX2 (COG6006), PilY2 (COG6005)
